MapMan bin: Cell cycle organisation > DNA replication > preinitiation > origin recognition complex > component ORC1
Species: Magnolia biondii
Database: MapMan bin assignment (PLAZA 5.0)
Identifier: 13.2.1.1.1
Parent bin: Cell cycle organisation > DNA replication > preinitiation > origin recognition complex

Genes assigned to this bin (1):
- MBI01_g18890_MAGBIO
